Protein homeostasis > ubiquitin-proteasome system > ubiquitin-fold protein conjugation > RING E3 ubiquitin ligase activities > RING-HC-class > E3 ubiquitin ligase *(SPL)
Solanum tuberosum, MapMan bin assignment (Mercator4 v7, UniTato)

Identifier: 19.2.2.8.2.7
Parent bin: Protein homeostasis > ubiquitin-proteasome system > ubiquitin-fold protein conjugation > RING E3 ubiquitin ligase activities > RING-HC-class

Genes assigned to this bin (2):
- Soltu.DM.12G009090
- Soltu.DM.06G034860
